Malonyl-CoA biosynthesis in Cyanobacterium aponinum PCC 10605

Class: Lipid metabolism. Proteins placed by automatic annotation (unreviewed entries).

Sub-pathway: malonyl-CoA from acetyl-CoA
Step 1 of 1: biotin carboxylase (EC 6.3.4.14). Genes: Cyan10605_2502 (K9Z875)
  N(6)-biotinyl-L-lysyl-[protein] + hydrogencarbonate + ATP = N(6)-carboxybiotinyl-L-lysyl-[protein] + ADP + phosphate + H(+) [RHEA:13501]
Step 1 of 1: acetyl-CoA carboxytransferase (EC 2.1.3.15). Genes: accA (Cyan10605_0454, K9Z068), accD (Cyan10605_1842, K9Z478)
  N(6)-carboxybiotinyl-L-lysyl-[protein] + acetyl-CoA = N(6)-biotinyl-L-lysyl-[protein] + malonyl-CoA [RHEA:54728]
